# Phvul.002G146400 targets

Organism: Phaseolus vulgaris
Source: PlantRegMap
Method: promoter scan with the factor's binding motif, no further support

Genes with the motif in their promoter (259):
Phvul.001G001900, Phvul.001G014600, Phvul.001G017600, Phvul.001G017700, Phvul.001G039600, Phvul.001G046300, Phvul.001G058000, Phvul.001G062600, Phvul.001G068700, Phvul.001G072200, Phvul.001G074300, Phvul.001G077500, Phvul.001G080300, Phvul.001G085000, Phvul.001G087900, Phvul.001G112200, Phvul.001G113900, Phvul.001G116600, Phvul.001G116700, Phvul.001G121900, Phvul.001G128900, Phvul.001G147300, Phvul.001G174700, Phvul.001G188000, Phvul.001G208000,
Phvul.001G226100, Phvul.001G243100, Phvul.001G251700, Phvul.001G258900, Phvul.001G262500, Phvul.002G000100, Phvul.002G010900, Phvul.002G015400, Phvul.002G024600, Phvul.002G063900, Phvul.002G072500, Phvul.002G078600, Phvul.002G085700, Phvul.002G099500, Phvul.002G103500, Phvul.002G120800, Phvul.002G123900, Phvul.002G129000, Phvul.002G151500, Phvul.002G158700, Phvul.002G199000, Phvul.002G203500, Phvul.002G213600, Phvul.002G217600, Phvul.002G227400,
Phvul.002G230800, Phvul.002G236100, Phvul.002G237200, Phvul.002G238300, Phvul.002G241400, Phvul.002G265900, Phvul.002G285000, Phvul.002G298400, Phvul.002G299600, Phvul.002G303000, Phvul.003G012900, Phvul.003G014900, Phvul.003G016100, Phvul.003G023100, Phvul.003G068100, Phvul.003G089700, Phvul.003G113200, Phvul.003G117700, Phvul.003G135300, Phvul.003G148500, Phvul.003G150100, Phvul.003G169100, Phvul.003G175500, Phvul.003G176500, Phvul.003G187200,
Phvul.003G201100, Phvul.003G211400, Phvul.003G220900, Phvul.003G236300, Phvul.003G240600, Phvul.003G242800, Phvul.003G245300, Phvul.003G250400, Phvul.003G262800, Phvul.003G283400, Phvul.003G286800, Phvul.003G294700, Phvul.004G001400, Phvul.004G002000, Phvul.004G006000, Phvul.004G030200, Phvul.004G055800, Phvul.004G077600, Phvul.004G094500, Phvul.004G095600, Phvul.004G096000, Phvul.004G096100, Phvul.004G106200, Phvul.004G113000, Phvul.004G116200,
Phvul.004G118000, Phvul.004G125000, Phvul.004G128900, Phvul.004G137900, Phvul.004G139100, Phvul.004G143000, Phvul.004G175500, Phvul.004G176000, Phvul.005G019500, Phvul.005G031800, Phvul.005G032200, Phvul.005G032500, Phvul.005G032600, Phvul.005G041100, Phvul.005G041200, Phvul.005G041300, Phvul.005G069400, Phvul.005G077500, Phvul.005G084900, Phvul.005G097900, Phvul.005G098900, Phvul.005G117500, Phvul.005G144600, Phvul.005G149500, Phvul.005G157400,
Phvul.005G175200, Phvul.005G186100, Phvul.006G020800, Phvul.006G021200, Phvul.006G023200, Phvul.006G023300, Phvul.006G050600, Phvul.006G071700, Phvul.006G119500, Phvul.006G131700, Phvul.006G137900, Phvul.006G146200, Phvul.006G155400, Phvul.006G172600, Phvul.006G188700, Phvul.006G203100, Phvul.006G211200, Phvul.006G221400, Phvul.007G016500, Phvul.007G018700, Phvul.007G024100, Phvul.007G042200, Phvul.007G058600, Phvul.007G063600, Phvul.007G073500,
Phvul.007G110800, Phvul.007G115100, Phvul.007G116800, Phvul.007G124300, Phvul.007G176800, Phvul.007G205600, Phvul.007G209100, Phvul.007G218600, Phvul.007G246700, Phvul.007G254700, Phvul.007G255200, Phvul.007G278100, Phvul.008G004300, Phvul.008G004500, Phvul.008G034000, Phvul.008G034400, Phvul.008G090700, Phvul.008G096700, Phvul.008G149100, Phvul.008G166000, Phvul.008G175900, Phvul.008G196300, Phvul.008G196600, Phvul.008G217500, Phvul.008G219100,
Phvul.008G239700, Phvul.008G241800, Phvul.008G245500, Phvul.008G286700, Phvul.008G288400, Phvul.008G291600, Phvul.008G291900, Phvul.008G293100, Phvul.009G045100, Phvul.009G048200, Phvul.009G077600, Phvul.009G105900, Phvul.009G107000, Phvul.009G108300, Phvul.009G122000, Phvul.009G137300, Phvul.009G139900, Phvul.009G152900, Phvul.009G175300, Phvul.009G177000, Phvul.009G178600, Phvul.009G179000, Phvul.009G180400, Phvul.009G185100, Phvul.009G186500,
Phvul.009G192000, Phvul.009G192100, Phvul.009G194000, Phvul.009G194400, Phvul.009G209700, Phvul.009G218000, Phvul.009G219800, Phvul.009G226700, Phvul.009G234600, Phvul.009G241900, Phvul.009G255500, Phvul.009G255900, Phvul.010G002200, Phvul.010G012300, Phvul.010G022000, Phvul.010G043100, Phvul.010G065600, Phvul.010G088100, Phvul.010G091300, Phvul.010G094800, Phvul.010G095600, Phvul.010G103800, Phvul.010G110200, Phvul.010G123900, Phvul.010G144000,
Phvul.010G153500, Phvul.010G160600, Phvul.010G164300, Phvul.011G016500, Phvul.011G045800, Phvul.011G046400, Phvul.011G075000, Phvul.011G078000, Phvul.011G081700, Phvul.011G084200, Phvul.011G105600, Phvul.011G120600, Phvul.011G134600, Phvul.011G140600, Phvul.011G143400, Phvul.011G154100, Phvul.011G157500, Phvul.011G165700, Phvul.011G173100, Phvul.011G177600, Phvul.011G180100, Phvul.011G198700, Phvul.011G198900, Phvul.011G199200, Phvul.011G199300,
Phvul.011G199400, Phvul.011G199500, Phvul.011G200600, Phvul.011G205300, Phvul.011G205400, Phvul.011G205500, Phvul.011G211600, Phvul.011G216100, Phvul.L000800
